Pathway: Vitamin B6 metabolism - Pieris brassicae (large cabbage white)
KEGG pathway pbx00750
Organism: Pieris brassicae (large cabbage white) (Eukaryotes > Animals > Insects > Lepidoptera)
Derived from the reference map by orthology, which does not show that the pathway is active here.
Class: Metabolism > Metabolism of cofactors and vitamins

## Reactions
- 2-Oxo-3-hydroxy-4-phosphobutanoate <=> O-Phospho-4-hydroxy-L-threonine. O-Phospho-4-hydroxy-L-threonine + 2-Oxoglutarate <=> 2-Oxo-3-hydroxy-4-phosphobutanoate + L-Glutamate (R05085, EC 2.6.1.52). Catalysed by phosphoserine aminotransferase: Psat1 (123710572).
- Pyridoxine phosphate => Pyridoxal phosphate. Pyridoxine phosphate + Oxygen <=> Hydrogen peroxide + Pyridoxal phosphate (R00278, EC 1.4.3.5). Catalysed by pyridoxamine 5'-phosphate oxidase: Pnpo (123709754).
- Pyridoxal => Pyridoxal phosphate. ATP + Pyridoxal <=> ADP + Pyridoxal phosphate (R00174, EC 2.7.1.35). Catalysed by pyridoxine kinase: Pdxk (123709896).
- Pyridoxine <=> Pyridoxal. Pyridoxine + Oxygen <=> Pyridoxal + Hydrogen peroxide (R01711, EC 1.4.3.5). Catalysed by pyridoxamine 5'-phosphate oxidase: Pnpo.
- Pyridoxine => Pyridoxine phosphate. ATP + Pyridoxine <=> ADP + Pyridoxine phosphate (R01909, EC 2.7.1.35). Catalysed by pyridoxine kinase: Pdxk.
- Pyridoxamine phosphate => Pyridoxal phosphate. Pyridoxamine phosphate + H2O + Oxygen <=> Pyridoxal phosphate + Ammonia + Hydrogen peroxide (R00277, EC 1.4.3.5). Catalysed by pyridoxamine 5'-phosphate oxidase: Pnpo.
- Pyridoxamine <=> Pyridoxal. Pyridoxamine + H2O + Oxygen <=> Pyridoxal + Ammonia + Hydrogen peroxide (R01710, EC 1.4.3.5). Catalysed by pyridoxamine 5'-phosphate oxidase: Pnpo.
- Pyridoxamine => Pyridoxamine phosphate. ATP + Pyridoxamine <=> ADP + Pyridoxamine phosphate (R02493, EC 2.7.1.35). Catalysed by pyridoxine kinase: Pdxk.

## Compounds on the reference map, across all species
Pyridoxal phosphate; L-Glutamine; D-Ribose 5-phosphate; D-Glyceraldehyde 3-phosphate; Succinate semialdehyde; Pyridoxal; Glycolaldehyde; D-Erythrose 4-phosphate; Pyridoxine; Pyridoxamine; Pyridoxine phosphate; Pyridoxamine phosphate; 4-Pyridoxate; 4-Pyridoxolactone; 2-(Acetamidomethylene)succinate; 3-Hydroxy-2-methylpyridine-5-carboxylate; 4-Phospho-D-erythronate; 2-(Hydroxymethyl)-4-oxobutanoate; 3-Hydroxy-2-methylpyridine-4,5-dicarboxylate; 2-(Hydroxymethyl)-3-(acetamidomethylene)succinate; 3-Hydroxy-4-hydroxymethyl-2-methylpyridine-5-carboxylate; 2-Methyl-3-hydroxy-5-formylpyridine-4-carboxylate; Isopyridoxal; 5-Pyridoxolactone; 2-Oxo-3-hydroxy-4-phosphobutanoate; O-Phospho-4-hydroxy-L-threonine; 4-Hydroxy-L-threonine; 2-Amino-3-oxo-4-phosphonooxybutyrate; 3-Amino-2-oxopropyl phosphate

## Related pathways
- Glycolysis / Gluconeogenesis; Pentose phosphate pathway; Glyoxylate and dicarboxylate metabolism; Butanoate metabolism; Thiamine metabolism
